Myo-inositol biosynthesis in Rhodotorula toruloides NP11

Class: Polyol metabolism. Proteins placed by automatic annotation (unreviewed entries).

Sub-pathway: myo-inositol from D-glucose 6-phosphate
Step 1 of 2: inositol-3-phosphate synthase (EC 5.5.1.4). Genes: RHTO_06468 (M7WKI7)
  D-glucose 6-phosphate = 1D-myo-inositol 3-phosphate [RHEA:10716]
Step 2 of 2: inositol-phosphate phosphatase (EC 3.1.3.25). Genes: RHTO_05640 (M7WLI2), RHTO_01770 (M7XC20)
  a myo-inositol phosphate + H2O = myo-inositol + phosphate [RHEA:24056]
